Pentose and glucuronate interconversion in Phnomibacter ginsenosidimutans

Class: Carbohydrate metabolism. Proteins placed by automatic annotation (unreviewed entries).

Member: mannonate dehydratase (EC 4.2.1.8). Genes: uxuA (GLV81_05015, A0A6I6GBB2)
  D-mannonate = 2-dehydro-3-deoxy-D-gluconate + H2O [RHEA:20097]
Member: glucuronate isomerase (EC 5.3.1.12). Genes: uxaC (GLV81_08455, A0A6I6GCW7)
  aldehydo-D-galacturonate = keto-D-tagaturonate [RHEA:27702]
  D-glucuronate = D-fructuronate [RHEA:13049]
